# Lipoic acid metabolism - Pelagibacterium halotolerans
KEGG pathway phl00785
Organism: Pelagibacterium halotolerans (Prokaryotes > Bacteria > Alphaproteobacteria > Pelagibacterium)
The steps and any description are KEGG's general ones. This genome's genes are matched to them by orthology.
Class: Metabolism > Metabolism of cofactors and vitamins

Pyruvate oxidation, pyruvate => acetyl-CoA (module M00307, complete in this genome)
(1) Pyruvate + Thiamin diphosphate => 2-(alpha-Hydroxyethyl)thiamine diphosphate. Pyruvate + Thiamin diphosphate <=> 2-(alpha-Hydroxyethyl)thiamine diphosphate + CO2 (R00014, EC 1.2.4.1). Catalysed by pyruvate dehydrogenase E1 component subunit alpha: KKY_1383; pyruvate dehydrogenase E1 component subunit beta: KKY_1384.
(2) 2-(alpha-Hydroxyethyl)thiamine diphosphate + Enzyme N6-(lipoyl)lysine <=> [Dihydrolipoyllysine-residue acetyltransferase] S-acetyldihydrolipoyllysine + Thiamin diphosphate (R03270, EC 1.2.4.1). Catalysed by pyruvate dehydrogenase E1 component subunit alpha: KKY_1383; pyruvate dehydrogenase E1 component subunit beta: KKY_1384.
(3) [Dihydrolipoyllysine-residue acetyltransferase] S-acetyldihydrolipoyllysine => Acetyl-CoA + Enzyme N6-(dihydrolipoyl)lysine. Acetyl-CoA + Enzyme N6-(dihydrolipoyl)lysine <=> CoA + [Dihydrolipoyllysine-residue acetyltransferase] S-acetyldihydrolipoyllysine (R02569, EC 2.3.1.12). Catalysed by pyruvate dehydrogenase E2 component (dihydrolipoyllysine-residue acetyltransferase): KKY_1385.
Alternative to steps 1-3: Pyruvate => Acetyl-CoA. Pyruvate + CoA + NAD+ <=> Acetyl-CoA + CO2 + NADH + H+ (R00209, EC 1.2.1.104). Catalysed by pyruvate dehydrogenase E1 component subunit alpha: KKY_1383; pyruvate dehydrogenase E1 component subunit beta: KKY_1384; dihydrolipoyl dehydrogenase: KKY_1387, KKY_3186; pyruvate dehydrogenase E2 component (dihydrolipoyllysine-residue acetyltransferase): KKY_1385.
(4) Enzyme N6-(dihydrolipoyl)lysine <=> Enzyme N6-(lipoyl)lysine. Enzyme N6-(dihydrolipoyl)lysine + NAD+ <=> Enzyme N6-(lipoyl)lysine + NADH + H+ (R07618, EC 1.8.1.4). Catalysed by dihydrolipoyl dehydrogenase: KKY_1387, KKY_3186.

Lipoic acid biosynthesis, plants and bacteria, octanoyl-ACP => dihydrolipoyl-E2/H (module M00881, complete in this genome)
(1) Octanoyl-[acp] => [Lipoyl-carrier protein E2]-N6-octanoyl-L-lysine. Octanoyl-[acp] + Lipoyl-carrier protein E2 <=> [Lipoyl-carrier protein E2]-N6-octanoyl-L-lysine + Acyl-carrier protein (R12427, EC 2.3.1.181). Catalysed by lipoyl(octanoyl) transferase: KKY_1633.
(2) [Lipoyl-carrier protein E2]-N6-octanoyl-L-lysine => Enzyme N6-(dihydrolipoyl)lysine. [Lipoyl-carrier protein E2]-N6-octanoyl-L-lysine + [Fe-S] cluster scaffold protein carrying a [4Fe-4S]2+ cluster + 2 S-Adenosyl-L-methionine + 2 Reduced [2Fe-2S] ferredoxin + 8 H+ <=> Enzyme N6-(dihydrolipoyl)lysine + [Fe-S] cluster scaffold protein + 2 Hydrogen sulfide + 4 Fe2+ + 2 L-Methionine + 2 5'-Deoxyadenosine + 2 Oxidized [2Fe-2S] ferredoxin (R12423, EC 2.8.1.8). Catalysed by lipoyl synthase: KKY_1389.
(3) From the substrate of step 1: Octanoyl-[acp] => [Glycine cleavage system H]-N6-octanoyl-L-lysine. Octanoyl-[acp] + Glycine cleavage system H <=> [Glycine cleavage system H]-N6-octanoyl-L-lysine + Acyl-carrier protein (R12428, EC 2.3.1.181). Catalysed by lipoyl(octanoyl) transferase: KKY_1633.
(4) [Glycine cleavage system H]-N6-octanoyl-L-lysine => Dihydrolipoylprotein. [Glycine cleavage system H]-N6-octanoyl-L-lysine + [Fe-S] cluster scaffold protein carrying a [4Fe-4S]2+ cluster + 2 S-Adenosyl-L-methionine + 2 Reduced [2Fe-2S] ferredoxin + 8 H+ <=> Dihydrolipoylprotein + [Fe-S] cluster scaffold protein + 2 Hydrogen sulfide + 4 Fe2+ + 2 L-Methionine + 2 5'-Deoxyadenosine + 2 Oxidized [2Fe-2S] ferredoxin (R12424, EC 2.8.1.8). Catalysed by lipoyl synthase: KKY_1389.

Glycine cleavage system (module M00621, complete in this genome)
(1) Glycine + Lipoylprotein <=> [Protein]-S8-aminomethyldihydrolipoyllysine + CO2 (R03425, EC 1.4.4.2). Catalysed by glycine cleavage system P protein (glycine dehydrogenase) subunit 1: KKY_512; glycine cleavage system P protein (glycine dehydrogenase) subunit 2: KKY_513.
(2) [Protein]-S8-aminomethyldihydrolipoyllysine + Tetrahydrofolate <=> Dihydrolipoylprotein + 5,10-Methylenetetrahydrofolate + Ammonia (R04125, EC 2.1.2.10). Catalysed by glycine cleavage system T protein (aminomethyltransferase): KKY_510.
(3) Dihydrolipoylprotein <=> Lipoylprotein. Dihydrolipoylprotein + NAD+ <=> Lipoylprotein + NADH + H+ (R03815, EC 1.8.1.4). Catalysed by dihydrolipoyl dehydrogenase: KKY_1387, KKY_3186.
(4) From the substrate of step 2: Glycine + Tetrahydrofolate => Ammonia + 5,10-Methylenetetrahydrofolate. Glycine + Tetrahydrofolate + NAD+ <=> 5,10-Methylenetetrahydrofolate + Ammonia + CO2 + NADH + H+ (R01221, EC 1.4.1.27). Catalysed by glycine cleavage system P protein (glycine dehydrogenase) subunit 1: KKY_512; glycine cleavage system P protein (glycine dehydrogenase) subunit 2: KKY_513; dihydrolipoyl dehydrogenase: KKY_1387, KKY_3186; glycine cleavage system T protein (aminomethyltransferase): KKY_510; glycine cleavage system H protein: KKY_511.

Further reactions
Links Enzyme N6-(dihydrolipoyl)lysine + 2-Methylpropanoyl-CoA and [Dihydrolipoyllysine-residue (2-methylpropanoyl)transferase] S-(2-methylpropanoyl)dihydrolipoyllysine. 2-Methylpropanoyl-CoA + Enzyme N6-(dihydrolipoyl)lysine <=> CoA + [Dihydrolipoyllysine-residue (2-methylpropanoyl)transferase] S-(2-methylpropanoyl)dihydrolipoyllysine (R02662, EC 2.3.1.168). Catalysed by 2-oxoisovalerate dehydrogenase E2 component (dihydrolipoyl transacylase): KKY_1079.
Links Enzyme N6-(dihydrolipoyl)lysine + (S)-2-Methylbutanoyl-CoA and [Dihydrolipoyllysine-residue (2-methylpropanoyl)transferase] S-(2-methylbutanoyl)dihydrolipoyllysine. (S)-2-Methylbutanoyl-CoA + Enzyme N6-(dihydrolipoyl)lysine <=> CoA + [Dihydrolipoyllysine-residue (2-methylpropanoyl)transferase] S-(2-methylbutanoyl)dihydrolipoyllysine (R03174, EC 2.3.1.168). Catalysed by 2-oxoisovalerate dehydrogenase E2 component (dihydrolipoyl transacylase): KKY_1079.
Links Enzyme N6-(dihydrolipoyl)lysine + 3-Methylbutanoyl-CoA and [Dihydrolipoyllysine-residue (2-methylpropanoyl)transferase] S-(3-methylbutanoyl)dihydrolipoyllysine. 3-Methylbutanoyl-CoA + Enzyme N6-(dihydrolipoyl)lysine <=> CoA + [Dihydrolipoyllysine-residue (2-methylpropanoyl)transferase] S-(3-methylbutanoyl)dihydrolipoyllysine (R04097, EC 2.3.1.168). Catalysed by 2-oxoisovalerate dehydrogenase E2 component (dihydrolipoyl transacylase): KKY_1079.
2-Oxoglutarate + Thiamin diphosphate => 3-Carboxy-1-hydroxypropyl-ThPP. 2-Oxoglutarate + Thiamin diphosphate <=> 3-Carboxy-1-hydroxypropyl-ThPP + CO2 (R00621, EC 1.2.4.2). Catalysed by 2-oxoglutarate dehydrogenase E1 component: KKY_3189.
3-Carboxy-1-hydroxypropyl-ThPP + Enzyme N6-(lipoyl)lysine <=> [Dihydrolipoyllysine-residue succinyltransferase] S-succinyldihydrolipoyllysine + Thiamin diphosphate (R03316, EC 1.2.4.2). Catalysed by 2-oxoglutarate dehydrogenase E1 component: KKY_3189.
Links Thiamin diphosphate + 3-Methyl-2-oxobutanoic acid and 2-Methyl-1-hydroxypropyl-ThPP. 3-Methyl-2-oxobutanoic acid + Thiamin diphosphate <=> 2-Methyl-1-hydroxypropyl-ThPP + CO2 (R07599, EC 1.2.4.4). Catalysed by 2-oxoisovalerate dehydrogenase E1 component subunit alpha: KKY_1077; 2-oxoisovalerate dehydrogenase E1 component subunit beta: KKY_1078.
Links 2-Methyl-1-hydroxypropyl-ThPP + Enzyme N6-(lipoyl)lysine and Thiamin diphosphate + [Dihydrolipoyllysine-residue (2-methylpropanoyl)transferase] S-(2-methylpropanoyl)dihydrolipoyllysine. 2-Methyl-1-hydroxypropyl-ThPP + Enzyme N6-(lipoyl)lysine <=> [Dihydrolipoyllysine-residue (2-methylpropanoyl)transferase] S-(2-methylpropanoyl)dihydrolipoyllysine + Thiamin diphosphate (R07600, EC 1.2.4.4). Catalysed by 2-oxoisovalerate dehydrogenase E1 component subunit alpha: KKY_1077; 2-oxoisovalerate dehydrogenase E1 component subunit beta: KKY_1078.
Links Thiamin diphosphate + 4-Methyl-2-oxopentanoate and 3-Methyl-1-hydroxybutyl-ThPP. 4-Methyl-2-oxopentanoate + Thiamin diphosphate <=> 3-Methyl-1-hydroxybutyl-ThPP + CO2 (R07601, EC 1.2.4.4). Catalysed by 2-oxoisovalerate dehydrogenase E1 component subunit alpha: KKY_1077; 2-oxoisovalerate dehydrogenase E1 component subunit beta: KKY_1078.
Links 3-Methyl-1-hydroxybutyl-ThPP + Enzyme N6-(lipoyl)lysine and Thiamin diphosphate + [Dihydrolipoyllysine-residue (2-methylpropanoyl)transferase] S-(3-methylbutanoyl)dihydrolipoyllysine. 3-Methyl-1-hydroxybutyl-ThPP + Enzyme N6-(lipoyl)lysine <=> [Dihydrolipoyllysine-residue (2-methylpropanoyl)transferase] S-(3-methylbutanoyl)dihydrolipoyllysine + Thiamin diphosphate (R07602, EC 1.2.4.4). Catalysed by 2-oxoisovalerate dehydrogenase E1 component subunit alpha: KKY_1077; 2-oxoisovalerate dehydrogenase E1 component subunit beta: KKY_1078.
Links Thiamin diphosphate + (S)-3-Methyl-2-oxopentanoic acid and 2-Methyl-1-hydroxybutyl-ThPP. (S)-3-Methyl-2-oxopentanoic acid + Thiamin diphosphate <=> 2-Methyl-1-hydroxybutyl-ThPP + CO2 (R07603, EC 1.2.4.4). Catalysed by 2-oxoisovalerate dehydrogenase E1 component subunit alpha: KKY_1077; 2-oxoisovalerate dehydrogenase E1 component subunit beta: KKY_1078.
Links 2-Methyl-1-hydroxybutyl-ThPP + Enzyme N6-(lipoyl)lysine and Thiamin diphosphate + [Dihydrolipoyllysine-residue (2-methylpropanoyl)transferase] S-(2-methylbutanoyl)dihydrolipoyllysine. 2-Methyl-1-hydroxybutyl-ThPP + Enzyme N6-(lipoyl)lysine <=> [Dihydrolipoyllysine-residue (2-methylpropanoyl)transferase] S-(2-methylbutanoyl)dihydrolipoyllysine + Thiamin diphosphate (R07604, EC 1.2.4.4). Catalysed by 2-oxoisovalerate dehydrogenase E1 component subunit alpha: KKY_1077; 2-oxoisovalerate dehydrogenase E1 component subunit beta: KKY_1078.
[Dihydrolipoyllysine-residue succinyltransferase] S-glutaryldihydrolipoyllysine => Enzyme N6-(dihydrolipoyl)lysine + Glutaryl-CoA. Glutaryl-CoA + Enzyme N6-(dihydrolipoyl)lysine <=> CoA + [Dihydrolipoyllysine-residue succinyltransferase] S-glutaryldihydrolipoyllysine (R02571, EC 2.3.1.61). Catalysed by 2-oxoglutarate dehydrogenase E2 component (dihydrolipoamide succinyltransferase): KKY_3188.
[Dihydrolipoyllysine-residue succinyltransferase] S-succinyldihydrolipoyllysine => Succinyl-CoA + Enzyme N6-(dihydrolipoyl)lysine. Succinyl-CoA + Enzyme N6-(dihydrolipoyl)lysine <=> CoA + [Dihydrolipoyllysine-residue succinyltransferase] S-succinyldihydrolipoyllysine (R02570, EC 2.3.1.61). Catalysed by 2-oxoglutarate dehydrogenase E2 component (dihydrolipoamide succinyltransferase): KKY_3188.

Modules complete in this genome
Glycine cleavage system (M00621)
Pyruvate oxidation, pyruvate => acetyl-CoA (M00307)
Lipoic acid biosynthesis, plants and bacteria, octanoyl-ACP => dihydrolipoyl-E2/H (M00881)
